# Clcf1
Organism: Mus musculus (translated from human by orthology)
Modification: phosphorylation
Evidence: text mining, prediction, high-throughput screens or automatic expansion of pathway diagrams; not curated as such by hand; the effect may be indirect
Protein name: Cardiotrophin-like cytokine factor 1

Proteins and sites reported downstream:
Stat3: Tyr704 [REACH, Sparser; PMID 25843671, 28604601]; Tyr705 [REACH, Sparser; PMID 25843671, 28604601]